Organism: Moesziomyces antarcticus. Proteins placed by automatic annotation (unreviewed entries).

Other members. Genes: PSANT_01319 (A0A5C3FGV0)

Pathway: S-adenosylmethioninamine biosynthesis (amine and polyamine biosynthesis) in Moesziomyces antarcticus.
